(S)-allantoin degradation in Aspergillus fumigatus A1163

Class: Nitrogen metabolism. Proteins placed by automatic annotation (unreviewed entries).

Sub-pathway: allantoate from (S)-allantoin
Step 1 of 1: allantoinase (EC 3.5.2.5). Genes: AFUB_019330 (B0XTW5)
  (S)-allantoin + H2O = allantoate + H(+) [RHEA:17029]
